Pathway: RNA polymerase - Desulfuromonas sp. DDH964
KEGG pathway deu03020
Organism: Desulfuromonas sp. DDH964 (Prokaryotes > Bacteria > Thermodesulfobacteriota > Desulfuromonas)
The steps and any description are KEGG's general ones. This genome's genes are matched to them by orthology.
Class: Genetic Information Processing > Transcription

Genes:
- DBW_1144: DNA-directed RNA polymerase subunit alpha [K03040; EC 2.7.7.6]
- DBW_1110: DNA-directed RNA polymerase subunit beta [K03043; EC 2.7.7.6]
- DBW_1111: DNA-directed RNA polymerase subunit beta' [K03046; EC 2.7.7.6]
- DBW_2307: DNA-directed RNA polymerase subunit omega [K03060; EC 2.7.7.6]
